One subsystem of AGORA2 Dietzia cinnamea P4, a genome-scale metabolic model of Dietzia cinnamea P4, version 2.01: 13 reactions and 18 genes.

- 5-O-(1-Carboxyvinyl)-3-phosphoshikimate -> chorismate + hydrogenphosphate in the cytosol. chorismate synthase (EC 4.2.3.5), encoded by 910954.3.2398_9.peg. MetaNetX MNXR1160.
- chorismate -> Prephenate in the cytosol. chorismate mutase (EC 5.4.99.5), encoded by 910954.3.47_10.peg. MetaNetX MNXR1159.
- L-Arogenate + Oxaloacetate <-> L-aspartate + Prephenate in the cytosol. L-arogenate:2-oxoglutarate aminotransferase (EC 2.6.1.57), encoded by 910954.3.1218_21.peg or 910954.3.1267_21.peg or 910954.3.1849_21.peg or 910954.3.2419_20.peg or 910954.3.2939_17.peg or 910954.3.3094_21.peg. MetaNetX MNXR8691.
- proton + Prephenate -> Carbon dioxide + Water + keto-phenylpyruvate in the cytosol. prephenate dehydratase (EC 4.2.1.51), encoded by 910954.3.2377_13.peg. MetaNetX MNXR4404.
- 2-Oxoglutarate + L-phenylalanine <-> L-glutamate + keto-phenylpyruvate in the cytosol. Phenylalanine Transaminase (EC 2.6.1.1, 2.6.1.42, 2.6.1.5, 2.6.1.57, 2.6.1.58, 2.6.1.9), encoded by 910954.3.1218_21.peg or 910954.3.1267_21.peg or 910954.3.1849_21.peg or 910954.3.2419_20.peg or 910954.3.2939_17.peg or 910954.3.3094_21.peg. Rhea 25155; KEGG R00694; MetaNetX MNXR102631.
- D-Erythrose 4-phosphate + Water + Phosphoenolpyruvate -> 2-Dehydro-3-deoxy-D-arabino-heptonate 7-phosphate + hydrogenphosphate in the cytosol. 3-deoxy-D-arabino-heptulosonate 7-phosphate synthetase (EC 4.1.2.15), encoded by g.28335.CDS.2736 and unknown gene and g.28335.CDS.2932. MetaNetX MNXR1486.
- 2-Dehydro-3-deoxy-D-arabino-heptonate 7-phosphate -> 3-Dehydroquinate + hydrogenphosphate in the cytosol. 3-dehydroquinate synthase (EC 4.2.3.4), encoded by g.28335.CDS.2654. MetaNetX MNXR1594.
- 3-Dehydroquinate -> 3-Dehydroshikimate + Water in the cytosol. 3-dehydroquinate dehydratase, irreversible (EC 4.2.1.10), encoded by g.28335.CDS.1313. MetaNetX MNXR55233.
- 3-Dehydroshikimate + proton + Nicotinamide adenine dinucleotide phosphate - reduced <-> Nicotinamide adenine dinucleotide phosphate + Shikimate in the cytosol. shikimate dehydrogenase (EC 1.1.1.25), encoded by g.28335.CDS.2184. MetaNetX MNXR55917.
- ATP + Shikimate -> ADP + proton + Shikimate 5-phosphate in the cytosol. shikimate kinase (EC 2.7.1.71), encoded by 910954.3.2397_1.peg. MetaNetX MNXR4842.
- Water + 2-Oxopent-4-enoate -> 4-Hydroxy-2-oxopentanoate in the cytosol. 2-oxopent-4-enoate hydratase (EC 4.2.1.80), encoded by g.28335.CDS.252. MetaNetX MNXR69594.
- 4-Hydroxy-2-oxopentanoate -> Acetaldehyde + Pyruvate in the cytosol. 4-hydroxy-2-oxopentanoate aldolase (EC 4.1.3.39), encoded by g.28335.CDS.309 or g.28335.CDS.309. MetaNetX MNXR2997.
- proton + L-phenylalanine -> Carbon dioxide + 2-phenylethanamine in the cytosol. L-Phenylalanine Carboxy-Lyase (EC 4.1.1.28, 4.1.1.53), encoded by g.28335.CDS.3172. Rhea 19720; KEGG R00699; MetaNetX MNXR102650.

Genes: 910954.3.47_10.peg, 910954.3.2398_9.peg, g.28335.CDS.2736, g.28335.CDS.2932, g.28335.CDS.2654, g.28335.CDS.1313, g.28335.CDS.309, 910954.3.1218_21.peg, 910954.3.1267_21.peg, 910954.3.1849_21.peg, 910954.3.2419_20.peg, 910954.3.2939_17.peg, 910954.3.3094_21.peg, g.28335.CDS.252, g.28335.CDS.3172, 910954.3.2377_13.peg, g.28335.CDS.2184, 910954.3.2397_1.peg

Subsystem: Phenylalanine metabolism